Bacterial cellulose biosynthesis in Buttiauxella warmboldiae

Class: Glycan metabolism. Proteins placed by automatic annotation (unreviewed entries).

Member: diguanylate cyclase (EC 2.7.7.65). Genes: yedQ (EHN07_20365, A0A3N5D1B9)
  2 GTP = 3',3'-c-di-GMP + 2 diphosphate [RHEA:24898]
